One subsystem of EMBL GEMs Tsukamurella pseudospumae JCM 13375, a genome-scale metabolic model of Tsukamurella pseudospumae JCM 13375: 4 reactions and 4 genes.
The model file names no subsystems; reactions are grouped by the subsystem or pathway that their identifiers have in BiGG, VMH, KEGG or MetaCyc, so a group may be only a fragment of its pathway.

1. 2 Methylprop 2 enoyl CoA  2 Methylbut 2 enoyl CoA, EC 4.2.1.17
   H2O + Trans-2-Methylbut-2-enoyl-CoA <=> (S)-3-Hydroxy-2-methylbutyryl-CoA  (cytosol)
   Genes: WP_068572042.1 or WP_068745825.1

2. 3 hydroxyacyl CoA dehydrogenase  2 Methylacetoacetyl CoA, EC 1.1.1.35
   Nicotinamide adenine dinucleotide + (S)-3-Hydroxy-2-methylbutyryl-CoA <=> H+ + Nicotinamide adenine dinucleotide - reduced + 2-Methyl-3-acetoacetyl-CoA  (cytosol)

3. 2-Methylacetyl-CoA thiolase, EC 2.3.1.9
   Coenzyme A + 2-Methyl-3-acetoacetyl-CoA => Acetyl-CoA + Propanoyl-CoA  (cytosol)
   Genes: WP_068571277.1 or WP_068572728.1

4. 2-oxoisovalerate dehydrogenase (acylating; 3-methyl-2-oxopentanoate), EC 1.2.1.25
   (S)-3-Methyl-2-oxopentanoate + Coenzyme A + Nicotinamide adenine dinucleotide => CO2 + Nicotinamide adenine dinucleotide - reduced + 2-Methylbutanoyl-CoA  (cytosol)

Genes: WP_068572042.1, WP_068745825.1, WP_068571277.1, WP_068572728.1

Subsystem: Valine, leucine and isoleucine degradation